Organism: Herbinix hemicellulosilytica. Proteins placed by automatic annotation (unreviewed entries).

Sub-pathway: N(2)-acetyl-L-ornithine from L-glutamate
Step 1 of 4: amino-acid N-acetyltransferase (EC 2.3.1.1); glutamate N-acetyltransferase (EC 2.3.1.35). Genes: argJ1 (HHT355_1482, A0A0H5SWG9)
  L-glutamate + acetyl-CoA = N-acetyl-L-glutamate + CoA + H(+) [RHEA:24292]
  N(2)-acetyl-L-ornithine + L-glutamate = N-acetyl-L-glutamate + L-ornithine [RHEA:15349]
Step 2 of 4: acetylglutamate kinase (EC 2.7.2.8). Genes: argB (HHT355_1481, A0A0H5SGQ6)
  N-acetyl-L-glutamate + ATP = N-acetyl-L-glutamyl 5-phosphate + ADP [RHEA:14629]
Step 3 of 4: N-acetyl-gamma-glutamyl-phosphate reductase (EC 1.2.1.38). Genes: argC2 (HHT355_1804, A0A0H5SHR6)
  N-acetyl-L-glutamate 5-semialdehyde + phosphate + NADP(+) = N-acetyl-L-glutamyl 5-phosphate + NADPH + H(+) [RHEA:21588]
Step 4 of 4: acetylornithine transaminase (EC 2.6.1.11). Genes: argD (HHT355_1480, A0A0H5SIR2)
  N(2)-acetyl-L-ornithine + 2-oxoglutarate = N-acetyl-L-glutamate 5-semialdehyde + L-glutamate [RHEA:18049]

Sub-pathway: carbamoyl phosphate from bicarbonate
Step 1 of 1: carbamoyl-phosphate synthase (glutamine-hydrolyzing) (EC 6.3.5.5). Genes: carA (HHT355_2351, A0A0H5SJ78)
  hydrogencarbonate + L-glutamine + 2 ATP + H2O = carbamoyl phosphate + L-glutamate + 2 ADP + phosphate + 2 H(+) [RHEA:18633]
  L-glutamine + H2O = L-glutamate + NH4(+) [RHEA:15889]
Step 1 of 1: carbamoyl-phosphate synthase (glutamine-hydrolyzing) (EC 6.3.5.5); carbamoyl-phosphate synthase (ammonia) (EC 6.3.4.16). Genes: dapF (HHT355_2350, A0A0H5SYT3)
  hydrogencarbonate + L-glutamine + 2 ATP + H2O = carbamoyl phosphate + L-glutamate + 2 ADP + phosphate + 2 H(+) [RHEA:18633]
  hydrogencarbonate + NH4(+) + 2 ATP = carbamoyl phosphate + 2 ADP + phosphate + 2 H(+) [RHEA:18029]

Sub-pathway: L-arginine from L-ornithine and carbamoyl phosphate
Step 2 of 3: argininosuccinate synthase (EC 6.3.4.5). Genes: argG (HHT355_1484, A0A0H5SHX9)
  L-citrulline + L-aspartate + ATP = 2-(N(omega)-L-arginino)succinate + AMP + diphosphate + H(+) [RHEA:10932]
Step 3 of 3: argininosuccinate lyase (EC 4.3.2.1). Genes: argH (HHT355_1566, A0A0H5SGY5)
  2-(N(omega)-L-arginino)succinate = fumarate + L-arginine [RHEA:24020]

Not placed at a step:
Other members. Genes: argR (HHT355_0486, A0A0H5SFW8)

Pathway: L-arginine biosynthesis (amino-acid biosynthesis) in Herbinix hemicellulosilytica.
